One subsystem of EMBL GEMs Mycobacterium bohemicum DSM 44277, a genome-scale metabolic model of Mycobacterium bohemicum DSM 44277: 5 reactions and 3 genes.
The model file names no subsystems; reactions are grouped by the subsystem or pathway that their identifiers have in BiGG, VMH, KEGG or MetaCyc, so a group may be only a fragment of its pathway.

- Acetyl-CoA + Decanoyl CoA <=> 3-Oxododecanoyl-CoA + Coenzyme A in the cytosol. Acetyl CoA C acyltransferase  decanoyl CoA (EC 2.3.1.16), encoded by WP_085180072.1.
- Acetyl-CoA + Dodecanoyl CoA n C120CoA <=> 3-Oxotetradecanoyl-CoA + Coenzyme A in the cytosol. Acetyl CoA C acyltransferase  dodecanoyl CoA, encoded by WP_085180072.1.
- O2 + 2 2-Methylbutanoyl-CoA => 2 H2O + 2 Trans-2-Methylbut-2-enoyl-CoA in the cytosol. Acyl CoA dehydrogenase  2 methylbutnoyl CoA (EC 1.3.99.2), encoded by WP_085183085.1.
- Nicotinamide adenine dinucleotide + Decanoyl CoA <=> Trans-Dec-2-enoyl-CoA + H+ + Nicotinamide adenine dinucleotide - reduced in the cytosol. Acyl CoA dehydrogenase  decanoyl CoA (EC 1.1.1, 1.3.99.3), encoded by WP_085182084.1.
- Nicotinamide adenine dinucleotide + Dodecanoyl CoA n C120CoA <=> H+ + Nicotinamide adenine dinucleotide - reduced + Trans Dodec 2 enoyl CoA in the cytosol. Acyl CoA dehydrogenase  dodecanoyl CoA, encoded by WP_085182084.1.

Genes: WP_085180072.1, WP_085183085.1, WP_085182084.1

Subsystem: Lipids